# Secondary metabolism > phenolics > flavonoid biosynthesis > flavonols > flavonol synthase

Organism: Salvia bowleyana
Source: MapMan bin assignment (PLAZA 5.0)

Genes assigned to this bin (4):
- SalBow7G0464
- SalBow7G2908
- SalBow7G2981
- SalBow7G3386

Identifier: 9.2.2.6.1
Parent bin: Secondary metabolism > phenolics > flavonoid biosynthesis > flavonols
